Organism: Lotus japonicus
Source: MapMan bin assignment (MapMan store resource 543)

Genes assigned to this bin (1):
- lotjagi6g1v0307800

MapMan bin: Cell division > plastid division > thylakoid organisation > regulatory GTPase (OBGL)
Identifier: 13.5.3.1
Parent bin: Cell division > plastid division > thylakoid organisation
